One subsystem of EMBL GEMs Methylovulum miyakonense HT12, a genome-scale metabolic model of Methylovulum miyakonense HT12: 3 reactions and 1 gene.
The model file names no subsystems; reactions are grouped by the subsystem or pathway that their identifiers have in BiGG, VMH, KEGG or MetaCyc, so a group may be only a fragment of its pathway.

- H2O + NAD+ + Propanal → 2 H+ + NADH + Propionate (n-C3:0) in the cytosol. Aldehyde dehydrogenase  propanal  NAD, encoded by WP_019866847.1.
- H2O + NAD+ + Aminoacetaldehyde → Glycine + H+ + NADH in the cytosol. Aldehyde dehydrogenase  aminoacetaldehyde  NAD, encoded by WP_019866847.1.
- H2O + NAD+ + Hexanal → 2 H+ + Hexanoate (n-C6:0) + NADH in the cytosol. Aldehyde dehydrogenase  hexanal  NAD (EC 1.2.1.3, 1.2.1.36, 1.2.1.48), encoded by WP_019866847.1.

Subsystem: Carbohydrates and related molecules